EMBL GEMs Jeotgalicoccus halophilus CGMCC 1 8911: Exchange and demand reactions
Organism: Jeotgalicoccus halophilus CGMCC 1 8911
123 reactions.

Boundary reactions, extracellular space, both ways: D-Glucose; H2O; 2',3'-Cyclic AMP; 2',3'-Cyclic CMP; 2',3'-Cyclic GMP; 2',3'-Cyclic UMP; H+; L-Leucine; 3'-AMP; 3'-cmp; 3'-GMP; 3 Hydroxyphenylacetic acid; 3'-UMP; L-Alanine; Chloride; L Arabinitol; 4-Aminobutanoate; Acetaldehyde; Choline; Phosphate; Riboflavin; Adenosine; Ammonium; L-Malate; D-Alanyl-D-alanine; D-Alanine; L-Serine; L-Threonine; L-Arginine; Allantoin; Cys-Gly; Maltose; Amylose (n=300 repeat units, alpha-1,4-glc); Fe3+; L-Lysine; Ornithine; L-Aspartate; Potassium; L-Proline; R R 2 3 Butanediol; Butyrate (n-C4:0); Benzoate; Calcium; 1,5-Diaminopentane; Citrate; Magnesium; Mn2+; Co2+; Zinc; Succinate; CO2; L-Carnitine; Cytosine; Cu2+; Cu+; O2; L-Glutamate; Cytidine; Diacetyl; Deoxyadenosine; Deoxycytidine; Deoxyribose; Deoxyuridine; D-Galacturonate; Ethanolamine; Fe2+; Fumarate; Galactitol; Reduced glutathione; D-Gluconate; D-Glucuronate; Glycerol 3-phosphate; Glycine betaine; Glycolate; Glycogen (n=1500 repeat units) (glc alpha 1,4/6 glc); Guanosine; Oxidized glutathione; Hydrogen peroxide; Guanine; Hydrogen sulfide; Hexanesulfonate; Hypoxanthine; Taurine; L-Isoleucine; L-alanine-L-glutamate; L-Lactate; D-Malate; Maltoheptaose; Two linked disacharide pentapeptide murein units (uncrosslinked, middle of chain); Two disacharide linked murein units, pentapeptide crosslinked tetrapeptide (A2pm->D-ala) (middle of chain); Two disacharide linked murein units, pentapeptide corsslinked tripeptide (A2pm->A2pm) (middle of chain); Three linked disacharide pentapeptide murein units (uncrosslinked, middle of chain); Three disacharide linked murein units (pentapeptide crosslinked tetrapeptide (A2pm->D-ala) tetrapeptide corsslinked tetrapeptide (A2pm->D-ala)) (middle of chain); Melibiose; L-Methionine; L Methionine S oxide; L methionine R oxide; Molybdate; Undecaprenyl-diphospho-N-acetylmuramoyl-(N-acetylglucosamine)-L-ala-D-glu-meso-2,6-diaminopimeloyl-D-ala-D-ala; Undecaprenyl diphosphate; NMN; Nitrate; Nitric oxide; Uridine; Sulfate; Urate; L-Valine; Raffinose; Spermidine; D-Sorbitol; Shikimate; Sulfur; Sucrose; L-tartrate; Thiamin; Thymidine; Undecaprenyl phosphate; Uracil; Xanthine; D-Xylose.
Boundary reactions, cytosol, leaves the system: Bis-molybdopterin guanine dinucleotide; Heme O; (2R,4S)-2-methyl-2,3,3,4-tetrahydroxytetrahydrofuran.